# GLYCOSYLTRANSFERASES_GT68

Organism: Gossypium arboreum
Source: PlantGSEA

GT68 GlycosylTransferases

Genes (3):
Cotton_A_08570, Cotton_A_35087, Cotton_A_26887
